# Protein modification > phosphorylation > bifunctional cGMP-dependent protein kinase and phosphatase (PKG)

Organism: Sorghum bicolor
Source: MapMan bin assignment (PLAZA 5.0)

Genes assigned to this bin (1):
- LOC8060394 (protein phosphatase 2C and cyclic nucleotide-binding/kinase domain-containing protein)

Identifier: 18.4.23
Parent bin: Protein modification > phosphorylation
